MapMan bin: Protein homeostasis > ubiquitin-proteasome system > ubiquitin-fold protein deconjugation > RUB deconjugation > deneddylase activities > hydrolase (UCH1/2)
Species: Cardamine hirsuta
Database: MapMan bin assignment (PLAZA 5.0)
Identifier: 19.2.3.3.2.1
Parent bin: Protein homeostasis > ubiquitin-proteasome system > ubiquitin-fold protein deconjugation > RUB deconjugation > deneddylase activities

Genes assigned to this bin (2):
- CARHR057470
- CARHR197000
